Chromatin organisation > nucleosome remodeling > INO80 chromatin remodeling complex > component ARP5
Allium sativum, MapMan bin assignment (PLAZA 5.0)

Identifier: 12.4.3.2
Parent bin: Chromatin organisation > nucleosome remodeling > INO80 chromatin remodeling complex

Genes assigned to this bin (1):
- Asa7G02914
